# Pantothenate and CoA biosynthesis - Comamonas kerstersii
KEGG pathway cke00770
Organism: Comamonas kerstersii (Prokaryotes > Bacteria > Betaproteobacteria > Comamonas)
Derived from the reference map by orthology, which does not show that the pathway is active here.
Class: Metabolism > Metabolism of cofactors and vitamins

## Coenzyme A biosynthesis, pantothenate => CoA (module M00120, complete in this genome)
1) Pantothenate => D-4'-Phosphopantothenate. ATP + Pantothenate <=> ADP + D-4'-Phosphopantothenate (R03018, EC 2.7.1.33). Catalysed by type III pantothenate kinase: B5M06_03340.
2) D-4'-Phosphopantothenate => (R)-4'-Phosphopantothenoyl-L-cysteine. CTP + D-4'-Phosphopantothenate + L-Cysteine <=> CMP + Diphosphate + (R)-4'-Phosphopantothenoyl-L-cysteine (R04231, EC 6.3.2.5). Catalysed by phosphopantothenoylcysteine decarboxylase / phosphopantothenate---cysteine ligase: B5M06_10230.
3) (R)-4'-Phosphopantothenoyl-L-cysteine => Pantetheine 4'-phosphate. (R)-4'-Phosphopantothenoyl-L-cysteine <=> Pantetheine 4'-phosphate + CO2 (R03269, EC 4.1.1.36). Catalysed by phosphopantothenoylcysteine decarboxylase / phosphopantothenate---cysteine ligase: B5M06_10230.
4) Pantetheine 4'-phosphate <=> Dephospho-CoA. ATP + Pantetheine 4'-phosphate <=> Diphosphate + Dephospho-CoA (R03035, EC 2.7.7.3). Catalysed by pantetheine-phosphate adenylyltransferase: B5M06_09090.
5) Dephospho-CoA => CoA. ATP + Dephospho-CoA <=> ADP + CoA (R00130, EC 2.7.1.24). Catalysed by dephospho-CoA kinase: B5M06_08035.

## Pantothenate biosynthesis, valine/L-aspartate => pantothenate (module M00119, partly present)
1) L-Valine <=> 3-Methyl-2-oxobutanoic acid. Reaction R01214. No gene is listed for this step.
2) 3-Methyl-2-oxobutanoic acid => 2-Dehydropantoate. 5,10-Methylenetetrahydrofolate + 3-Methyl-2-oxobutanoic acid + H2O <=> Tetrahydrofolate + 2-Dehydropantoate (R01226, EC 2.1.2.11). Catalysed by 3-methyl-2-oxobutanoate hydroxymethyltransferase: B5M06_13835.
3) 2-Dehydropantoate <=> (R)-Pantoate. Reaction R02472. No gene is listed for this step.
4) New starting compound: L-Aspartate => beta-Alanine. L-Aspartate <=> beta-Alanine + CO2 (R00489, EC 4.1.1.11). Catalysed by aspartate 1-decarboxylase: B5M06_13830.
5) (R)-Pantoate + beta-Alanine => Pantothenate. ATP + (R)-Pantoate + beta-Alanine <=> AMP + Diphosphate + Pantothenate (R02473, EC 6.3.2.1). Catalysed by pantoate--beta-alanine ligase: B5M06_13840.

## Further reactions
  CoA + Apo-[acyl-carrier protein] => Acyl-carrier protein + Adenosine 3',5'-bisphosphate. CoA + Apo-[acyl-carrier protein] <=> Adenosine 3',5'-bisphosphate + Acyl-carrier protein (R01625, EC 2.7.8.7). Catalysed by holo-[acyl-carrier protein] synthase: B5M06_02090.
  Pyruvate => (S)-2-Acetolactate. (S)-2-Acetolactate + CO2 <=> 2 Pyruvate (R00226, EC 2.2.1.6). Catalysed by acetolactate synthase I/II/III large subunit: B5M06_00685; acetolactate synthase I/III small subunit: B5M06_00680.
  (S)-2-Acetolactate => (R)-2,3-Dihydroxy-3-methylbutanoate. (R)-2,3-Dihydroxy-3-methylbutanoate + NADP+ <=> (S)-2-Acetolactate + NADPH + H+ (R04439, EC 1.1.1.86). Catalysed by ketol-acid reductoisomerase: B5M06_00675.
  (R)-2,3-Dihydroxy-3-methylbutanoate => 3-Methyl-2-oxobutanoic acid. (R)-2,3-Dihydroxy-3-methylbutanoate <=> 3-Methyl-2-oxobutanoic acid + H2O (R04441, EC 4.2.1.9). Catalysed by dihydroxy-acid dehydratase: B5M06_11665.
  3-Ureidopropionate => beta-Alanine. 3-Ureidopropionate + H2O <=> beta-Alanine + CO2 + Ammonia (R00905, EC 3.5.1.6). Catalysed by beta-ureidopropionase / N-carbamoyl-L-amino-acid hydrolase: B5M06_03610, B5M06_09535, B5M06_09690, B5M06_12545.
  Pantetheine => Pantetheine 4'-phosphate. ATP + Pantetheine <=> ADP + Pantetheine 4'-phosphate (R02971, EC 2.7.1.33). Catalysed by type III pantothenate kinase: B5M06_03340.
  N-((R)-Pantothenoyl)-L-cysteine => (R)-4'-Phosphopantothenoyl-L-cysteine. ATP + N-((R)-Pantothenoyl)-L-cysteine <=> ADP + (R)-4'-Phosphopantothenoyl-L-cysteine (R04391, EC 2.7.1.33). Catalysed by type III pantothenate kinase: B5M06_03340.

## Modules complete in this genome
  Coenzyme A biosynthesis, pantothenate => CoA (M00120)
